Vesicle trafficking > post-Golgi trafficking > target membrane fusion > regulation > tethering factor (TNO1)
Ceratophyllum demersum, MapMan bin assignment (PLAZA 5.0)

Identifier: 22.3.5.2.2
Parent bin: Vesicle trafficking > post-Golgi trafficking > target membrane fusion > regulation

Genes assigned to this bin (1):
- CDE09G0990
